Gut microbiome atlas model msp_0306, a genome-scale metabolic model of Firmicutes bacterium CAG:176 (metagenomic species pangenome msp_0306): subsystems with one or two reactions
The model file names no subsystems; reactions are grouped by the subsystem or pathway that their identifiers have in BiGG, VMH, KEGG or MetaCyc, so a group may be only a fragment of its pathway.

- H2O + PPi -> 2 Phosphate + 2 H+ in the cytosol. Pyrophosphate phosphohydrolase (EC 3.6.1.1), no gene assigned.
Subsystem: (aminomethyl)phosphonate degradation

- NAD + CoA + Pyruvate -> NADH + CO2 + Acetyl-CoA in the cytosol. pyruvate:NAD+ 2-oxidoreductase (CoA-acetylating) (EC 1.2.4.1, 1.8.1.4, 2.3.1.12, 1.2.1.51), no gene assigned.
Subsystem: pyruvate fermentation to acetate and lactate I

- 2 O2- -> O2 + H2O2 in the cytosol. Superoxide:superoxide oxidoreductase (EC 1.15.1.1), no gene assigned.
Subsystem: superoxide radicals degradation

- H2O + Glucose-1-phosphate -> Phosphate + D-Glucose + H+ in the cytosol. D-Glucose-1-phosphate phosphohydrolase (EC 3.1.3.10), no gene assigned.
Subsystem: glucose and glucose-1-phosphate degradation

- L-Alanine <-> D-Alanine in the cytosol. L-Alanine racemase (EC 5.1.1.1), no gene assigned.
- ATP + 2 D-Alanine -> ADP + Phosphate + H+ + Ala-Ala in the cytosol. D-AlanineD-Alanine ligase (ADP-forming) (EC 6.3.2.4), no gene assigned.
Subsystem: D-Alanine metabolism

- HMG-CoA <-> Acetyl-CoA + Acetoacetate in the cytosol. (S)-3-Hydroxy-3-methylglutaryl-CoA acetoacetate-lyase (EC 4.1.3.4), no gene assigned.
- Succinyl-CoA + Acetoacetate <-> Succinate + Acetoacetyl-CoA in the cytosol. Succinyl-CoA:3-oxo-acid CoA-transferase (EC 2.8.3.5), no gene assigned.
Subsystem: Synthesis and degradation of ketone bodies

- MTTL + O-Acetyl-L-homoserine -> Acetate + L-Methionine + H+ in the cytosol. O-Acetyl-L-homoserine acetate-lyase (adding methanethiol) (EC 2.5.1.49, 4.2.99.10), no gene assigned.
Subsystem: S-methyl-5-thio-alpha-D-ribose 1-phosphate degradation II

- D-Glucose + D-Fructose -> Gluconolactone + Sorbitol in the cytosol. D-Glucose:D-fructose oxidoreductase (EC 1.1.99.28), no gene assigned.
Subsystem: sorbitol biosynthesis II

- Acrylyl-CoA + FADH2 -> FAD + Propionyl-CoA in the cytosol. Propanoyl-CoA:(acceptor) 2,3-oxidoreductase (EC 1.3.99.3), no gene assigned.
Subsystem: beta-Alanine metabolism

- Phosphoenolpyruvate + Glycerone -> Pyruvate + Glycerone-phosphate in the cytosol. Phosphoenolpyruvate:glycerone phosphotransferase (EC 2.7.1.121), no gene assigned.
Subsystem: glycerol degradation V

- D-fructose-6-phosphate + Glyceraldehyde3-phosphate <-> D-Xylulose5-phosphate + D-Erythrose4-phosphate in the cytosol. D-Fructose 6-phosphate:D-glyceraldehyde-3-phosphate glycolaldehyde (EC 2.2.1.1), no gene assigned.
- Sedoheptulose 1,7-bisphosphate <-> Glycerone-phosphate + D-Erythrose4-phosphate in the cytosol. Sedoheptulose 1,7-bisphosphate D-glyceraldehyde-3-phosphate-lyase (EC 4.1.2.13), no gene assigned.
Subsystem: Carbon fixation in photosynthetic organisms

- CoA + 3-Oxohexanoyl-CoA -> Acetyl-CoA + Butyryl-CoA in the cytosol. Acetyl-CoA:acetyl-CoA C-acetyltransferase (EC 2.3.1.9, 2.3.1.16), no gene assigned.
Subsystem: Fatty acid elongation

- D-Arabinose5-phosphate <-> D-Ribulose5-phosphate in the cytosol. D-Arabinose-5-phosphate ketol-isomerase (EC 5.3.1.13), no gene assigned.
Subsystem: superpathway of (Kdo)2-lipid A biosynthesis

- UDP-galactose + Undecaprenylphosphate <-> UMP + alpha-D-Galactosyl-diphosphoundecaprenol in the cytosol. UDP galactose:undecaprenyl-phosphate galactose phosphotransferase (EC 2.7.8.6), no gene assigned.
Subsystem: succinoglycan biosynthesis

- 4-Hydroxy-2-ketopimelate <-> Pyruvate + 4-Oxobutanoate in the cytosol. 4-hydroxy-2-oxo-heptandioate succinate semialdehyde-lyase (EC 4.1.2.-), no gene assigned.
Subsystem: 4-hydroxyphenylacetate degradation

- NADH + H+ + 5-Dehydrogluconate -> NAD + GLCN in the cytosol. D-Gluconate:NAD+ 5-oxidoreductase (EC 1.1.1.69), no gene assigned.
- NADPH + H+ + 5-Dehydrogluconate -> NADP + GLCN in the cytosol. D-Gluconate:NADP+ 5-oxidoreductase (EC 1.1.1.69), no gene assigned.
Subsystem: L-idonate degradation

- ATP + Sedoheptulose7-phosphate -> ADP + Sedoheptulose 1,7-bisphosphate in the cytosol. ATP:Sedoheptulose 7-phosphate 1-phosphotransferase (EC 2.7.1.11), no gene assigned.
Subsystem: sedoheptulose bisphosphate bypass

- H+ + cis-Aconitate -> CO2 + Itaconate in the cytosol. cis-Aconitate carboxy-lyase (EC 4.1.1.6), no gene assigned.
- Succinyl-CoA + Itaconate <-> Succinate + Itaconyl-CoA in the cytosol. Succinyl-CoA:citramalate CoA-transferase (EC 2.8.3.7), no gene assigned.
Subsystem: C5-Branched dibasic acid metabolism

- Pyruvate + L-Aspartate4-semialdehyde -> 2 H2O + H+ + Dihydrodipicolinate in the cytosol. L-Aspartate-4-semialdehyde hydro-lyase (adding pyruvate and (EC 4.2.1.52), no gene assigned.
Subsystem: L-lysine biosynthesis I

- O-Acetyl-L-serine + Selenide <-> Acetate + H+ + Selenocysteine in the cytosol. O3-Acetyl-L-serine acetate-lyase (adding hydrogen sulfide) (EC 2.5.1.47), no gene assigned.
Subsystem: superpathway of seleno-compound metabolism

- H2O + 2-Oxepanone -> H+ + 6-Hydroxyhexanoate in the cytosol. epsilon-Caprolactone lactonohydrolase (EC 3.1.1.17), no gene assigned.
Subsystem: Caprolactam degradation

- H2O + NADP + 2,4-Diaminopentanoate <-> NADPH + NH3 + H+ + 2-Amino-4-oxopentanoate in the cytosol. D-threo-2,4-diaminopentanoate:NADP+ oxidoreductase(phosphorylating) (EC 1.2.1.12, 1.4.1.12), no gene assigned.
Subsystem: D-Arginine and D-ornithine metabolism

- ATP + Lipid A disaccharide -> ADP + Lipid IV(A) in the cytosol. ATP:2,3,2',3'-tetrakis(3-hydroxytetradecanoyl)-D-glucosaminyl-beta- (EC 2.7.1.130), no gene assigned.
- Sedoheptulose7-phosphate <-> D-Glycero-D-manno-heptose7-phosphate in the cytosol. sedoheptulose 7-phosphate isomerase (EC 5.-.-.-), no gene assigned.
Subsystem: Lipopolysaccharide biosynthesis

- H2O + 3-Ketolactose -> beta-D-Glucose + 3-Keto-beta-D-galactose in the cytosol. 3-Ketolactose galactohydrolase (EC 3.2.1.23), no gene assigned.
Subsystem: lactose degradation II

- 2,3-Dihydroxy-3-methylvalerate -> H2O + 3MOP in the cytosol. (R)-2,3-Dihydroxy-3-methylpentanoate hydro-lyase (EC 4.2.1.9), no gene assigned.
Subsystem: Valine, leucine and isoleucine biosynthesis

- H2O + Chloroacetic acid <-> H+ + Cl- + Glycolate in the cytosol. Chloroacetic acid halidohydrolase (EC 3.8.1.2, 3.8.1.3), no gene assigned.
Subsystem: Chlorocyclohexane and chlorobenzene degradation

- Pyruvate + Propanal <-> 4-Hydroxy-2-oxohexanoate in the cytosol. 4-hydroxy-2-oxopentanoate aldolase(p-xylene) (EC 4.1.3.-), no gene assigned.
Subsystem: Xylene degradation

- dTDP-4-oxo-6-deoxy-D-glucose -> H2O + dTDP-3,4-dioxo-2,6-dideoxy-D-glucose in the cytosol. rxn03807 (EC 4.2.1.-, 4.2.1.159), no gene assigned.
- dTDP-4-oxo-6-deoxy-D-glucose -> H2O + H+ + dTDP 1-ester with (6R)-5,6-dihydro-4-hydroxy-6-methyl-5-oxo-2H-pyran in the cytosol. rxn04290 (EC 4.2.1.-), no gene assigned.
Subsystem: Polyketide sugar unit biosynthesis

- NADPH + H+ + Acetoacetyl-CoA -> NADP + 3-Hydroxybutanoyl-CoA in the cytosol. (S)-3-Hydroxybutanoyl-CoA:NADP+ oxidoreductase (EC 1.1.1.157), no gene assigned.
Subsystem: acetyl-CoA fermentation to butanoate II

- ribose-5-phosphate + Aminofructose 6-phosphate -> Sedoheptulose7-phosphate + Iminoerythrose 4-phosphate in the cytosol. sedoheptulose-7-phosphate:D-glyceraldehyde-3-phosphate (EC 2.2.1.1), no gene assigned.
Subsystem: Biosynthesis of ansamycins

- FMN + (S)-4-Hydroxymandelate -> FMNH2 + 4-Hydroxybenzoylformate in the cytosol. rxn04482, no gene assigned.
Subsystem: Biosynthesis of vancomycin group antibiotics

- NADP + 1,2-Dihydronaphthalene-1,2-diol -> NADPH + H+ + 1,2-Naphthalenediol in the cytosol. 1,2-Dihydronaphthalene-1,2-diol dehydrogenase (EC 1.3.1.20), no gene assigned.
Subsystem: Metabolism of xenobiotics by cytochrome P450

- S-Adenosyl-L-methionine + Sarcosine -> S-Adenosyl-homocysteine + H+ + Dimethylglycine in the cytosol. S-adenosyl-L-methionine:sarcosine N-methyltransferase (EC 2.1.1.156, 2.1.1.157), no gene assigned.
- S-Adenosyl-homocysteine + H+ + BET -> S-Adenosyl-L-methionine + Dimethylglycine in the cytosol. S-adenosyl-L-methionine:N,N-dimethylglycine N-methyltransferase (EC 2.1.1.157), no gene assigned.
Subsystem: glycine betaine biosynthesis IV (from glycine)

- ATP + CoA + H+ + Myristic acid -> PPi + AMP + Myristoyl-CoA in the cytosol. fatty-acid--CoA ligase (tetradecanoate) (EC 6.2.1.3), no gene assigned.
Subsystem: long-chain fatty acid activation

- GDP-mannose + Dolichyl phosphate <-> GDP + Dolichyl phosphate D-mannose in the cytosol. GDPmannose:dolichyl-phosphate O-beta-D-mannosyltransferase (EC 2.4.1.83), no gene assigned.
Subsystem: N-Glycan biosynthesis

- S-Ribosylhomocysteine -> Homocysteine + 4-5-dihydroxy-2-3-pentanedione in the cytosol. S-(5-deoxy-D-ribos-5-yl)-L-homocysteine homocysteine-lyase (EC 4.4.1.21), no gene assigned.
Subsystem: S-adenosyl-L-methionine cycle I

- NADPH + H+ + O-Alkylglycerone phosphate -> NADP + 1-Alkyl-sn-glycero-3-phosphate in the cytosol. rxn06663 (EC 1.1.1.101), no gene assigned.
- Acyl-CoA + 1-Alkyl-sn-glycero-3-phosphate -> CoA + 2-Acyl-1-alkyl-sn-glycero-3-phosphate in the cytosol. Acetyl-CoA:1-alkyl-sn-glycero-3-phosphate 2-O-acetyltransferase (EC 2.3.1.51), no gene assigned.
Subsystem: Ether lipid metabolism

- H2O + GM2 -> N-Acetyl-D-chondrosamine + GM3 in the cytosol. N-Acetyl-D-galactosaminyl-(N-acetylneuraminyl)-D-galactosyl-D- (EC 3.2.1.52), no gene assigned.
Subsystem: Glycosphingolipid biosynthesis - ganglio series

- 2 ATP + NH3 + H2CO3 -> 2 ADP + Phosphate + H+ + Carbamoylphosphate in the cytosol. rxn07456 (EC 6.3.5.5), no gene assigned.
Subsystem: UREA CYCLE

- H2O + Ala-Ala <-> 2 D-Alanine in the cytosol. D-Ala-D-Ala dipeptidase (EC 3.4.13.22, 3.4.17.14), no gene assigned.
Subsystem: vancomycin resistance I

- NADPH + H+ + 3-Oxostearoyl-CoA -> NADP + 3-Hydroxystearoyl-CoA in the cytosol. rxn07573 (EC 1.1.1.-), no gene assigned.
Subsystem: Biosynthesis of unsaturated fatty acids

- PLCT + (E)-Cinnamoyl-CoA <-> (E)-Cinnamate + (R)-Phenyllactyl-CoA in the cytosol. (E)-cinnamoyl-CoA:(R)-phenyllactate CoA-transferase (EC 2.8.3.17), no gene assigned.
Subsystem: Tropane, piperidine and pyridine alkaloid biosynthesis

- NH3 + PACT -> 2 H2O + H+ + Benzyl cyanide in the cytosol. phenylacetonitrile aminohydrolase (EC 3.5.5.1), no gene assigned.
Subsystem: Styrene degradation

- ATP + H+ + ocdca + ACP <-> PPi + AMP + Octadecanoyl-ACP in the cytosol. acyl-[acyl-carrier-protein] synthetase  (n-C18:0) (EC 6.2.1.20), no gene assigned.
Subsystem: heptadecane biosynthesis

- ATP + H+ + Decanoate + ACP <-> PPi + AMP + Decanoyl-ACP in the cytosol. acyl-[acyl-carrier-protein] synthetase  (n-C10:0) (EC 6.2.1.20), no gene assigned.
Subsystem: 9-decynoate biosynthesis

- Acetyl-CoA + Spermidine -> CoA + H+ + N1-Acetylspermidine in the cytosol. Spermidine acetyltransferase (EC 2.3.1.57), no gene assigned.
Subsystem: spermine and spermidine degradation I

- Glycerol-3-phosphate + strcoa -> CoA + 1-octadecanoyl-sn-glycerol 3-phosphate in the cytosol. stearoyl-glycerol-3-phosphate O-acyltransferase (EC 2.3.1.15), no gene assigned.
Subsystem: superpathway of phospholipid biosynthesis I (bacteria)

- NADPH + H+ + Retinal -> NADP + Retinol in the cytosol. retinol: NADP+ oxidoreductase (EC 1.1.1.-, 1.1.1.300), no gene assigned.
Subsystem: Retinol metabolism

- Acetyl-CoA + Demethylphosphinothricin <-> CoA + N-Adpt in the cytosol. acetyl-CoA:demethylphosphinothricin N-acetyltransferase (EC 2.3.1.-, 2.3.1.183), no gene assigned.
Subsystem: Phosphonate and phosphinate metabolism

- H2O + O2 + S-Sulfanylglutathione -> GSH + Sulfite in the cytosol. S-sulfanylglutathione:oxygen oxidoreductase (EC 1.13.11.18), no gene assigned.
Subsystem: sulfide oxidation III (persulfide dioxygenase)

- H2O + (4S,7R)-4-Isopropenyl-7-methyl-2-oxo-oxepanone -> (3S)-6-Hydroxy-3-isopropenyl-heptanoate in the cytosol. 4-isopropenyl-7-methyloxepan-2-one lactonohydrolase (EC 3.1.1.83), no gene assigned.
Subsystem: Limonene and pinene degradation

- ADP [cytosol] + Phosphate [cytosol] + 4 H+ [extracellularC] -> H2O [cytosol] + ATP [cytosol] + 3 H+ [cytosol]. ATP synthase (four protons for one ATP) (periplasm) (EC 3.6.3.14, 7.1.2.2), no gene assigned.
Subsystem: ATP biosynthesis

- ADP + Phosphate + Isovaleryl-CoA -> ATP + CoA + Isovaleric acid in the cytosol. 4-Methyl-2-oxopentanoate:NAD+ oxidoreductase (EC 1.2.1.25), no gene assigned.
Subsystem: L-leucine degradation I